# Protein homeostasis > autophagy > nucleation complexes > complex-I component ATG14

Organism: Beta vulgaris subsp. vulgaris
Source: MapMan bin assignment (MapMan store resource 534)

Genes assigned to this bin (1):
- bv8_198300_kocx

Identifier: 19.3.2.5
Parent bin: Protein homeostasis > autophagy > nucleation complexes
